Organism: Cannabis sativa
Source: PlantRegMap
Method: promoter scan with the factor's binding motif, no further support

Genes with the motif in their promoter (1202):
PK15039.2_2, PK22051.1, PK09376.1, PK26886.1, PK15688.1, PK00348.1_5, PK25982.1, PK19718.1, PK01264.1_2, PK14544.1_3, PK14672.1_3, PK24109.1_2, PK14548.1_38, PK16931.1, PK18728.1_3, PK28951.1, PK26627.1_2, PK16457.3, PK11717.1_3, PK13949.1_4, PK02155.3, PK20974.1, PK00624.1, PK15972.1, PK18728.1_2,
PK02338.1_2, PK28976.1_2, PK12202.1, PK18002.1, PK02419.3_4, PK28219.1_2, PK08753.3, PK13088.1, PK09812.2, PK23280.1, PK25424.1_3, PK23446.1_3, PK15066.1_3, PK01023.14_73, PK14294.1_3, PK21265.1, PK07141.3, PK04844.2, PK02919.1, PK25217.1, PK18617.1_3, PK16555.1_2, PK00624.2, PK23786.1_2, PK02239.1_5,
PK06684.1, PK15991.1, PK25075.4_2, PK21336.1_6, PK03292.1, PK19284.1, PK01143.1, PK06322.3, PK13044.1, PK16346.1, PK02470.1_2, PK28219.1, PK10130.1_2, PK29600.1, PK20260.2, PK29646.1, PK02333.1, PK05075.1, PK27755.1_3, PK14221.1_9, PK05804.1, PK24483.1_2, PK29855.1_2, PK22258.1, PK23050.1,
PK15053.1_2, PK04981.1, PK07941.1_3, PK23906.1, PK20154.1_3, PK28751.1_2, PK23959.1_2, PK14291.1, PK03140.2, PK25121.1_7, PK11536.3, PK09598.1_2, PK10056.2, PK01100.4_3, PK14970.1_3, PK06290.1, PK27308.1, PK07141.1_2, PK00565.1_6, PK11211.2, PK01970.1_63, PK08415.1_2, PK09841.3, PK19246.1, PK22757.1,
PK16250.4_5, PK01023.13_3, PK04948.1, PK05649.1_3, PK28751.1, PK29559.1_2, PK01904.1_2, PK10145.1, PK08000.1, PK26071.1, PK01734.2_2, PK29022.1, PK13505.1, PK17276.1_2, PK26286.1_3, PK12189.1, PK10705.1_2, PK11992.1_2, PK06217.1, PK26488.1, PK28543.1, PK02671.4, PK05476.2_3, PK02987.2_109, PK27768.1_2,
PK25303.1_11, PK10239.2_2, PK14911.4_3, PK04741.1_3, PK23299.1_19, PK19414.1_4, PK11118.1, PK15186.2_3, PK26140.1_2, PK01823.1, PK06582.1, PK12667.1_2, PK21845.1, PK21712.1_4, PK16423.1_4, PK10279.1, PK06921.1, PK01823.1_2, PK23928.1, PK25478.1, PK29322.1, PK08671.2, PK22260.1_4, PK16860.2, PK13288.1_2,
PK16202.1, PK19718.2, PK01054.1, PK02622.1_4, PK27768.1, PK27364.1, PK07430.1_4, PK01970.2_4, PK04296.1_4, PK16774.1_2, PK23221.1, PK12001.1_3, PK08989.1, PK23537.1_5, PK05265.1_2, PK15891.1, PK08157.2_4, PK08996.1_2, PK21818.1_5, PK10749.1, PK04611.1, PK23440.1, PK20161.1, PK12961.1, PK20360.1,
PK27757.1, PK22358.1_2, PK16250.2_32, PK28685.1_2, PK00833.3, PK09185.1_3, PK06136.1_2, PK06290.2, PK07070.1, PK09585.1_2, PK22659.1_2, PK20717.3_2, PK13260.1_4, PK00565.2_2, PK18224.1_2, PK04166.1, PK24433.1, PK22831.1_2, PK24127.1, PK16365.1, PK02987.4_154, PK07590.2, PK10167.1_5, PK01238.1_2, PK19016.1_2,
PK02703.2, PK16299.1_299, PK02671.4_2, PK23300.1_3, PK16299.1_182, PK22231.1, PK11211.1, PK15022.2, PK19142.1, PK03957.1_3, PK01927.4_3, PK21278.1, PK15782.1, PK08173.1, PK24743.1_3, PK08922.1, PK01256.1, PK00260.1_90, PK21382.1_3, PK16421.1_2, PK26050.1_2, PK12808.1, PK22051.1_2, PK28091.1, PK15332.1_3,
PK26104.1, PK13172.1, PK02203.1, PK29864.1_2, PK12669.1, PK05549.1, PK28197.2, PK06562.1, PK16095.2_2, PK05002.1, PK05114.1_3, PK05101.1_4, PK11018.1_20, PK09470.1, PK01605.4, PK28264.1, PK00755.1, PK26476.1, PK19602.1, PK00872.1_6, PK05131.1, PK29751.1_2, PK19833.1_2, PK14753.1_3, PK21365.1_9,
PK01047.1_4, PK12007.5, PK19147.1, PK26849.1_2, PK25216.1_2, PK12807.1_3, PK26050.1, PK10867.1_3, PK19173.3_48, PK25449.1_2, PK10370.1_3, PK29751.1_4, PK04986.1_3, PK01803.1, PK14011.2, PK02767.1_2, PK10749.1_2, PK27849.1_3, PK27878.2, PK17117.1, PK25682.1_3, PK10649.1_2, PK16173.1, PK02379.2, PK06108.1_2,
PK01605.3, PK28418.1_90, PK13517.2_3, PK11617.1, PK02977.1, PK12009.2_2, PK14029.2_2, PK04772.1, PK25663.1_2, PK10697.2, PK09293.1_4, PK28528.1, PK22051.1_3, PK01812.1_3, PK21693.1_2, PK28401.1_2, PK10773.3, PK19707.1, PK16836.1, PK02677.1_176, PK06981.1, PK25682.1_2, PK08004.1_2, PK16451.1_2, PK07938.1,
PK28685.1_3, PK05901.1_3, PK05539.1_2, PK11302.1, PK10603.1, PK04583.1_2, PK00562.1, PK06376.3, PK29653.1, PK07590.1, PK14690.1_2, PK00165.1_2, PK10074.1, PK25075.4, PK14233.1_2, PK10896.1_2, PK24868.1_4, PK11572.1, PK07615.3, PK04935.1, PK16524.1, PK11443.1, PK25153.1_2, PK05516.1, PK03946.2,
PK07258.1, PK15337.1_2, PK16073.1, PK01927.3_3, PK12358.1_2, PK17592.2_2, PK10873.1_2, PK27150.1_2, PK29007.1, PK11586.1_2, PK21239.2, PK18830.1, PK12124.1, PK06217.1_2, PK01466.1_3, PK00624.1_2, PK25806.1, PK28838.2, PK02703.2_2, PK05539.1_3, PK00922.1, PK05101.1_3, PK01828.1_2, PK20208.2_2, PK21725.1,
PK05075.3, PK23089.1, PK08041.1, PK10363.2, PK02151.1_2, PK25131.1_2, PK06673.1, PK05876.2, PK08378.1, PK15196.1, PK20655.1, PK29864.1, PK01828.2, PK25480.1, PK19397.1_3, PK21975.1, PK05867.1, PK29094.1_2, PK00372.2, PK17212.1, PK26873.1_7, PK18018.1_2, PK24656.2, PK14075.1, PK20228.1,
PK12807.1_2, PK23934.1, PK18214.5, PK01700.1_3, PK05788.1_3, PK22659.1, PK10959.1_2, PK17572.1_2, PK13971.1_2, PK01850.1_4, PK02563.1, PK18161.7, PK02239.1_3, PK01081.4_3, PK16919.1_3, PK07900.1_5, PK05512.1_3, PK08880.1_2, PK05131.3, PK14527.1, PK14887.1_2, PK18830.1_2, PK21693.1, PK20218.1, PK07070.2,
PK27801.1_2, PK06548.1_4, PK06081.1_4, PK05996.2_2, PK23350.1, PK29010.1, PK20218.1_2, PK08599.2, PK06568.2_3, PK18131.1_2, PK11993.1, PK09881.1, PK02834.2_2, PK26088.1_2, PK15043.1, PK11303.1_2, PK05547.2, PK09939.2, PK07141.1, PK19647.2, PK15807.1_2, PK02703.1_3, PK14673.1_3, PK18480.1_2, PK07201.1,
PK01749.1_2, PK13218.1, PK19810.1, PK04981.1_2, PK23139.1, PK16571.1_3, PK05615.1, PK00129.1_2, PK25121.1_3, PK16107.1_4, PK13088.1_2, PK16299.1_196, PK00547.1_3, PK01538.3_9, PK24741.1, PK04739.1, PK06779.2_2, PK10896.1_3, PK22660.2, PK07941.1_2, PK11811.1, PK16669.1_2, PK04588.1_2, PK10363.2_2, PK04660.2,
PK21918.1, PK25157.1_3, PK08526.1_7, PK23597.1_3, PK09754.1, PK07287.1_2, PK24861.1, PK11572.1_2, PK25028.1, PK00872.3_2, PK07007.1, PK02677.2_27, PK02488.2_2, PK07519.1_3, PK02382.1, PK20201.1, PK28990.1, PK09432.1, PK27967.1_2, PK29135.1, PK28652.1_3, PK14753.1_2, PK20447.1, PK14887.1, PK06243.1,
PK28115.1, PK05998.1, PK29726.1_2, PK23193.1, PK10692.1_2, PK08701.1, PK11013.1_9, PK13860.1, PK13257.1, PK00547.1_5, PK20144.2_2, PK16651.1_2, PK21835.1_3, PK12759.1_2, PK28019.1, PK07041.2, PK00256.5, PK14013.1_4, PK19171.1_2, PK02647.1_4, PK08811.2, PK22260.1_5, PK17843.1, PK04935.2, PK22550.2,
PK07029.2_2, PK16849.1, PK08688.1, PK19382.1, PK20455.1_2, PK00912.1_2, PK22772.1_2, PK09456.1_2, PK20209.2, PK20144.2, PK09979.1_10, PK09126.1, PK01081.4, PK21415.1, PK03979.1, PK25168.1_3, PK04013.1, PK26126.1, PK11429.1, PK16971.1, PK07344.1_2, PK13044.2, PK24282.1_2, PK02255.1, PK21712.1_3,
PK10370.1_4, PK18739.1_2, PK18292.1, PK25131.1, PK23620.1_2, PK20493.1_2, PK02573.2, PK06307.2_2, PK03045.2_3, PK13811.1, PK09436.1, PK17892.3_2, PK22664.1, PK09841.1_2, PK17495.2_2, PK20118.2_2, PK05265.1, PK00327.1, PK08465.1, PK13754.1_3, PK04380.1_4, PK00588.2_2, PK01400.1, PK11994.1, PK01028.11,
PK19359.1, PK08233.1, PK01927.4_2, PK10239.1_4, PK22124.1_3, PK24743.1, PK00184.2_3, PK15496.1_3, PK26578.1_4, PK12520.3_3, PK22231.1_2, PK10251.1_4, PK15903.2, PK05114.1_2, PK15781.1, PK06722.1, PK11388.1, PK01958.6, PK14144.1, PK01466.2, PK05320.1_2, PK28332.1, PK07141.3_2, PK10797.1_2, PK10471.1,
PK02364.2_2, PK01734.2, PK00088.1, PK27967.1, PK10363.2_3, PK13056.1_3, PK05912.1_6, PK08880.2_4, PK07321.1, PK13612.1_2, PK26140.1, PK16673.1, PK01023.14_20, PK01057.2_2, PK01260.1, PK15092.7, PK06370.2, PK23620.1, PK03957.1_2, PK05121.3, PK01057.2, PK23599.1_3, PK07755.1, PK06307.2, PK13187.1,
PK01956.1_2, PK21712.1_6, PK24083.1_2, PK14615.1_2, PK01232.4, PK10111.1, PK21802.1, PK04197.1_2, PK00260.1_134, PK17327.1_4, PK07615.3_2, PK19530.1, PK18018.1_3, PK19630.1, PK15903.4_2, PK07210.3, PK00197.1_3, PK05995.1, PK02671.6, PK14326.1, PK08753.2, PK21466.1, PK24004.1, PK16299.1_61, PK17932.1,
PK09979.1_15, PK11042.1_2, PK10070.4, PK11042.1_3, PK02082.1, PK14091.1_4, PK28412.1, PK03957.2_2, PK21696.1, PK27443.1_2, PK09379.1_3, PK18018.2_2, PK19145.2_16, PK23514.1, PK02702.1, PK12807.1, PK01852.1, PK05996.2_3, PK02155.1, PK05788.1_2, PK12358.1, PK22766.1, PK09231.1, PK06370.1, PK08372.1,
PK21302.3_2, PK00588.2, PK08880.2_2, PK29845.1, PK25121.1_6, PK07210.5, PK22667.1, PK25542.1_2, PK01622.1, PK11520.1, PK13997.1_2, PK01970.1_50, PK13476.1, PK00818.1_2, PK01560.8, PK15525.2_2, PK11901.1_2, PK02647.2, PK12099.1, PK24861.2, PK02677.2_210, PK20208.2, PK05935.1, PK18441.1_4, PK16577.1,
PK14690.1, PK23602.1_2, PK21554.1_2, PK28097.1_2, PK15066.2_3, PK08661.1, PK01700.1, PK07846.1_3, PK03957.1, PK14091.1_2, PK09379.1_2, PK26200.1_2, PK16885.1_2, PK12731.1_3, PK10242.1, PK05271.2, PK26715.1, PK21011.1_4, PK14070.1_6, PK08228.1, PK08671.1, PK18018.6, PK16421.5_7, PK24688.1_2, PK24150.1_2,
PK26627.1, PK05344.1, PK09841.2, PK12728.2, PK19991.2, PK09925.1, PK09672.2, PK01792.1, PK28097.1, PK25464.1, PK29487.1_3, PK15568.1, PK01047.2_2, PK20526.1_2, PK22299.1, PK07029.2, PK03867.1, PK13181.2_2, PK29147.1_4, PK17816.1, PK10740.1, PK13472.1, PK03027.1, PK05131.3_2, PK24547.1_2,
PK14365.1, PK08552.2, PK25229.1, PK01214.1, PK19437.1, PK01165.7, PK28685.1, PK15047.1_3, PK22660.1_2, PK21534.2_2, PK00569.1_2, PK04986.1_4, PK27051.1_2, PK02338.4, PK22554.2, PK00833.1_3, PK10242.2, PK02647.2_2, PK29536.1, PK10446.1, PK01235.1, PK19716.1_2, PK27878.2_2, PK03084.1, PK04701.1,
PK06713.1_2, PK08157.3_6, PK05361.3, PK01677.1_3, PK17508.1_2, PK18441.1, PK25377.1, PK25036.1_2, PK11477.1, PK28692.1_2, PK25168.1_2, PK10181.1, PK13260.1_3, PK09295.1_3, PK27999.1, PK01548.1, PK06559.1_2, PK14029.1_5, PK17185.4, PK02488.2_3, PK18756.1, PK18006.1_2, PK01943.1, PK26765.1, PK12009.4,
PK01047.2_3, PK25605.1, PK07376.1, PK16322.1, PK24959.1_3, PK08568.1, PK23669.1, PK07287.1, PK10251.1_6, PK19173.3_19, PK03345.2, PK14848.1_3, PK16732.1, PK24743.1_2, PK20526.1_3, PK24861.1_2, PK17369.1_5, PK12007.6, PK20348.1_3, PK04739.1_2, PK14162.2_3, PK08669.1_2, PK22015.1, PK10363.1_2, PK12009.1,
PK13931.1_2, PK08669.1_3, PK17932.1_2, PK15903.4, PK12404.1_6, PK04844.1_2, PK23350.1_2, PK24669.1_3, PK03867.1_2, PK26002.1_2, PK17342.2, PK22930.1_2, PK00348.1_4, PK25121.1_8, PK18728.1, PK00720.3_2, PK15525.1_2, PK29017.1, PK00562.2, PK11013.1_5, PK00237.1, PK20981.1_3, PK23745.1_3, PK07344.1, PK27757.1_2,
PK25364.1, PK14753.1, PK20790.1, PK16077.1_2, PK20685.1_2, PK17592.2, PK07424.1_2, PK01211.1_2, PK28165.1_2, PK24253.1_5, PK14075.2, PK01166.1_3, PK13451.1_2, PK10009.1, PK01605.1, PK04316.1, PK25845.1_2, PK16966.1, PK00088.1_2, PK04320.1, PK28588.1_2, PK20655.1_2, PK17892.3, PK01487.1_829, PK12118.1_5,
PK24959.1_2, PK01538.3_8, PK29022.1_2, PK08157.1_4, PK10564.1_3, PK10363.1_3, PK26229.1, PK13526.1, PK14824.1, PK12669.1_2, PK11992.1, PK12667.2_2, PK12544.1_2, PK01211.2, PK24938.1, PK10754.1_3, PK21696.1_2, PK28165.1, PK14662.1, PK16395.1_2, PK03617.2_2, PK06108.1_3, PK01668.1_4, PK19509.2, PK21712.1_2,
PK03428.2_2, PK16919.1, PK29624.1_3, PK08044.2_2, PK12834.1_8, PK19853.1, PK02019.1_3, PK00569.1, PK13897.1_3, PK08378.1_2, PK13279.2, PK16077.1, PK25005.1_2, PK02677.1_130, PK23599.1_4, PK00973.3, PK18985.1_2, PK26338.3, PK20950.1, PK04855.1, PK11571.1, PK03357.1_2, PK05101.1_5, PK15340.1, PK22536.1_2,
PK01958.6_2, PK29322.1_2, PK13971.1, PK05816.2, PK01211.2_2, PK02570.2, PK00599.1_2, PK15782.1_2, PK18131.2_2, PK02488.2, PK00755.1_2, PK12925.1, PK01047.2, PK02418.1_3, PK19132.1, PK11374.1_2, PK20042.1_2, PK23703.1, PK15474.1_2, PK22260.1_3, PK17864.1, PK13345.1, PK06904.2_2, PK25121.1_2, PK09251.1_3,
PK10544.1_2, PK10134.1_2, PK25075.2_2, PK02312.1, PK20475.1, PK14300.2_2, PK12659.1, PK16836.1_3, PK25121.1, PK01904.4, PK07846.1, PK03303.3, PK27425.1_2, PK01395.1, PK22664.1_2, PK06579.1_2, PK06290.1_2, PK29444.1_3, PK00362.1, PK20493.1_3, PK25036.1, PK13894.1_2, PK16790.1, PK16299.1_75, PK23928.1_2,
PK06317.1_2, PK01622.1_3, PK22940.1, PK20253.1, PK25216.1, PK25005.1, PK23355.1, PK26088.1, PK06783.1, PK15341.3, PK11824.1, PK14966.3, PK25229.1_2, PK00126.2, PK19182.1, PK25193.1, PK20326.1, PK10774.1_2, PK23597.1_2, PK06800.2, PK05876.2_2, PK11501.1_3, PK24128.1_3, PK27628.1, PK09311.1,
PK24491.1, PK16678.1, PK12348.3, PK14911.4_2, PK13997.1_3, PK19089.2, PK13690.1, PK04799.1_3, PK05759.1, PK16095.2, PK27379.1_2, PK15230.1, PK24298.1, PK19598.1, PK02419.3_3, PK11455.1, PK15705.1, PK10774.1, PK05512.1_2, PK25075.3_4, PK13612.1, PK08004.1_3, PK19380.1, PK00781.2_2, PK03328.3,
PK28858.1, PK08617.1, PK27171.1, PK16250.4_18, PK28933.1, PK23548.1_2, PK13818.2, PK14041.1, PK11013.2_9, PK06614.4_118, PK11530.1, PK10169.1, PK24945.1, PK06559.1, PK23190.2, PK19803.1, PK08413.1_3, PK12348.1_2, PK15596.1_5, PK05974.1_3, PK02037.1_3, PK14970.1, PK01104.1_3, PK17317.1, PK14966.3_2,
PK01560.2_2, PK21079.1_2, PK05320.1_3, PK24483.1, PK26613.1, PK23253.1_2, PK28703.1, PK02987.4_9, PK10782.1, PK04153.2_2, PK08880.1_4, PK11586.1, PK12009.2, PK01468.1_3, PK05131.1_2, PK02987.4_127, PK00168.3, PK10873.1_3, PK06036.1, PK21323.1, PK03586.3, PK21712.1, PK02677.2_160, PK18006.1, PK22842.1_2,
PK26002.1, PK24433.1_2, PK09293.2_3, PK01667.1, PK03940.1_3, PK17568.1, PK02769.1, PK05538.2_2, PK14524.1, PK10157.1_3, PK14091.1_3, PK10712.6_3, PK29646.1_2, PK21180.1_2, PK25834.1_43, PK02601.1_2, PK27917.1, PK13810.1_3, PK05114.2_3, PK25857.1_2, PK10754.1_2, PK02927.1_2, PK10702.2, PK28228.1_2, PK02647.1,
PK10675.1, PK00781.2_3, PK09979.1_6, PK15185.1_4, PK29845.1_2, PK02635.1_2, PK23089.1_3, PK00997.2_2, PK25121.1_4, PK06397.1_2, PK14162.1_3, PK14326.1_3, PK00973.1, PK21534.2_3, PK05121.3_2, PK25614.1_2, PK07475.1, PK27443.1_3, PK03957.2, PK24669.1_2, PK04810.1_3, PK11725.1, PK14583.1_3, PK01812.1_2, PK03345.1,
PK08880.1, PK18027.1_5, PK24084.1, PK28858.1_2, PK24858.1, PK02855.1, PK16185.1_3, PK08880.2, PK01601.1_2, PK12938.1, PK24282.1_4, PK07247.1, PK15186.2_2, PK01466.1, PK24861.2_2, PK02570.1, PK13257.2, PK27543.1, PK01622.1_2, PK08963.1_2, PK15742.1_3, PK19284.1_2, PK14326.2_2, PK10185.2_3, PK22183.1,
PK04296.1, PK02155.2, PK13260.1_2, PK22320.1, PK25727.1, PK03867.2, PK08469.1_2, PK01508.1, PK25424.1_2, PK08044.2, PK21818.2_2, PK20581.1, PK20685.1, PK25725.1, PK10188.1_2, PK02472.2, PK26466.1, PK01530.1, PK05265.2_2, PK21677.1_2, PK02647.1_3, PK05265.2, PK15903.1, PK05075.2, PK16322.1_2,
PK11013.2_5, PK13376.1_2, PK05958.1, PK24874.1, PK27379.1, PK21204.1, PK14011.5, PK00198.1, PK06800.1_2, PK15196.1_2, PK18027.1_4, PK25050.1, PK09932.2, PK15039.2, PK02677.2_42, PK10185.2_2, PK12411.1_2, PK14359.2, PK10363.1_4, PK06981.1_2, PK01211.1, PK18480.1, PK08415.1, PK06272.1_2, PK08583.1,
PK20050.1, PK20214.1, PK24675.1, PK28219.1_3, PK09674.1, PK18018.2_3, PK23548.1, PK15047.2_2, PK18691.1, PK21079.1, PK02703.1_2, PK10157.1_4, PK22235.1, PK28297.1_2, PK29272.1_2, PK02582.1_3, PK01487.1_843, PK05176.1_2, PK13056.2_2, PK23964.1_3, PK05935.1_2, PK07475.1_2, PK02382.1_2, PK12202.1_2, PK19970.1,
PK18835.1, PK27709.1_6

Regulon: PK29640.1 targets
